Nitrate reduction (assimilation) in Streptomyces venezuelae

Class: Nitrogen metabolism. Proteins placed by automatic annotation (unreviewed entries).

Member: assimilatory sulfite reductase (ferredoxin) (EC 1.8.7.1). Genes: DEJ47_11505 (A0A5P2B9C3), DEJ47_16050 (A0A5P2BB62)
  hydrogen sulfide + 6 oxidized [2Fe-2S]-[ferredoxin] + 3 H2O = sulfite + 6 reduced [2Fe-2S]-[ferredoxin] + 7 H(+) [RHEA:23132]
